Organism: Merismopedia glauca CCAP 1448/3. Proteins placed by automatic annotation (unreviewed entries).

Member: preQ1 synthase (EC 1.7.1.13). Genes: queF (C7B64_10935, A0A2T1C406)
  7-aminomethyl-7-carbaguanine + 2 NADP(+) = 7-cyano-7-carbaguanine + 2 NADPH + 3 H(+) [RHEA:13409]
Member: tRNA-guanosine(34) preQ1 transglycosylase (EC 2.4.2.29). Genes: tgt (C7B64_18855, A0A2T1BZ73)
  7-aminomethyl-7-carbaguanine + guanosine(34) in tRNA = 7-aminomethyl-7-carbaguanosine(34) in tRNA + guanine [RHEA:24104]
Member: S-adenosylmethionine:tRNA ribosyltransferase-isomerase (EC 2.4.99.17). Genes: queA (C7B64_04145, A0A2T1C8B8)
  7-aminomethyl-7-carbaguanosine(34) in tRNA + S-adenosyl-L-methionine = epoxyqueuosine(34) in tRNA + adenine + L-methionine + 2 H(+) [RHEA:32155]
Member: epoxyqueuosine reductase (EC 1.17.99.6). Genes: queG (C7B64_17180, A0A2T1C0F9)
  epoxyqueuosine(34) in tRNA + AH2 = queuosine(34) in tRNA + A + H2O [RHEA:32159]

Pathway: tRNA-queuosine biosynthesis (trna modification) in Merismopedia glauca CCAP 1448/3.
